A KEGG organism pathway
Organism: Bemisia tabaci (sweet potato whitefly) (Eukaryotes > Animals > Insects > other Insecta)
The steps and any description are KEGG's general ones. This genome's genes are matched to them by orthology.

Interactions and regulation (reference wiring, genes placed by orthology):
Key: -> activation, -| inhibition, => induced expression, =| repressed expression, --- binding, -+- dissociation, ..> indirect effect, -/- lost interaction, ... state change.
the complex of Abi + HSPC300 + Hem -> Arpc5 group (Arpc5, Arpc4, Arpc3A, Arpc1, Arp3, Arp2, Arpc2)
Arpc5 group -> 109031276 [ACTB_G1]/109032176 [ACTB_G1]/109034260 [ACTB_G1]
Wnt6 group (Wnt6, Wnt2, Wnt10, 109042201 [WNT4], 109044616 [WNT1], 109036793 [WNT5], 109044333 [WNT11]) -> the complex of arr + fz/109039814 [FZD5_8]/109030198 [FZD4]
the complex of arr + fz/109039814 [FZD5_8]/109030198 [FZD4] -> dsh
dsh -| the complex of sgg + Axn + 109042562 [APC]
p120ctn -> Vav
p120ctn -| 109032449 [RHOA]/109040974 [RHOA]
Vav -> 109037334 [CDC42]/109043068 [CDC42]; Mtl/109032803 [RAC1]/109044352 [RAC1]
109032449 [RHOA]/109040974 [RHOA] -> Rok
Axn -> the complex of sgg + 109042562 [APC] + 109042659 [CSNK1A]
p120ctn -> RhoGAPp190
RhoGAPp190 -| 109032449 [RHOA]/109040974 [RHOA]
alpha-Cat --- jub; 109031276 [ACTB_G1]/109032176 [ACTB_G1]/109034260 [ACTB_G1]; cno group (cno, pyd, Vinc, Actn)
alpha-Cat -> the complex of kibra + Mer
jub -> sd (indirect effect)
jub -| the complex of wts + mats
the complex of wts + mats -| sd (phosphorylation)
cno group --- 109031276 [ACTB_G1]/109032176 [ACTB_G1]/109034260 [ACTB_G1]
kibra -> the complex of wts + mats
Mer -> the complex of sav + hpo
the complex of sav + hpo -> wts (phosphorylation)
Tao -> lic (phosphorylation)
lic -> 109033725 [P38] (phosphorylation)
109033725 [P38] -> Tao
Egfr -> Ras64B group (Ras64B, Ras85D, 109034061 [MRAS], 109037435 [KRAS]) (indirect effect)
Dsor1 -> rl (phosphorylation)
the complex of Abi + HSPC300 + Hem -> Arpc5 group
109031276 [ACTB_G1]/109032176 [ACTB_G1]/109034260 [ACTB_G1] -> 109044655 [GABRA]/109035783 [GABRB] (indirect effect)
109043140 [ERBIN] -| 109030240 [SHOC2]
109030240 [SHOC2] -> Ras64B group
Cad99C --- the complex of 109036485 [TMIE] + Cib2
Sans/109032169 [USH1C] --- Myo31DF group (Myo31DF, Myo95E, ck, 109032694 [MYO1])
Wnt6 group -> the complex of arr + fz/109039814 [FZD5_8]/109030198 [FZD4]
109034782 [DCHS1_2] --- 109043111 [FAT4]
109043111 [FAT4] --- 109033055 [AMOTL]; the complex of 109030874 [MPDZ] + sdt; 109039682 [RERE]
kug --- 109039682 [RERE]; Abi/Hem/HSPC300; ena
109036793 [WNT5]/109044333 [WNT11] -> fz/109039814 [FZD5_8]/109030198 [FZD4]
fz/109039814 [FZD5_8]/109030198 [FZD4] -> the complex of dsh + dgo
the complex of dsh + dgo -> DAAM
the complex of dsh + dgo -> Mtl/109032803 [RAC1]/109044352 [RAC1] (indirect effect)
DAAM -+- 109032449 [RHOA]/109040974 [RHOA]
109032449 [RHOA]/109040974 [RHOA] -> bsk (indirect effect)
Mtl/109032803 [RAC1]/109044352 [RAC1] -> bsk (indirect effect)

Genes:
109042201: wingless-type MMTV integration site family, member 4 [K00408]
109036793: wingless-type MMTV integration site family, member 5 [K00444]
Wnt6 (109044640): wingless-type MMTV integration site family, member 6 [K00445]
Wnt2 (109041803): wingless-type MMTV integration site family, member 7 [K00572]
Wnt10 (109044612): wingless-type MMTV integration site family, member 10 [K01357]
109044333: wingless-type MMTV integration site family, member 11 [K01384]
109042562: adenomatous polyposis coli homolog isoform X1 [K02085]
Axn (109031478): axin-1 [K02157]
dsh (109042572): segment polarity protein dishevelled [K02353]
109030198: frizzled 4 [K02354]
109039814: frizzled 5/8 [K02375]
fz (109035614): frizzled 1/7 [K02432]
arr (109034773): low-density lipoprotein receptor-related protein 6 [K03068]
sgg (109032346): glycogen synthase kinase-3 beta isoform X1 [K03083; EC 2.7.11.26]
109044616: wingless-type MMTV integration site family, member 1 [K03209]
Egfr (109031082): epidermal growth factor receptor isoform X1 [K04361; EC 2.7.10.1]
Cad96Ca (109043826): tyrosine kinase receptor Cad96Ca [K04362; EC 2.7.10.1]
Dsor1 (109034101): dual specificity mitogen-activated protein kinase kinase dSOR1 [K04368; EC 2.7.12.2]
rl (109031868): mitogen-activated protein kinase 1 [K04371; EC 2.7.11.24]
109032803: ras-related C3 botulinum toxin substrate 1 [K04392]
Mtl (109037725): ras-related C3 botulinum toxin substrate 1 [K04392]
109044352: ras-like GTP-binding protein RhoL [K04392]
109037334: cdc42 homolog [K04393]
109043068: cdc42 homolog [K04393]
hpo (109031072): serine/threonine-protein kinase 4 isoform X1 [K04412]
Tao (109037590): serine/threonine-protein kinase Tao [K04429; EC 2.7.11.1]
lic (109034669): dual specificity mitogen-activated protein kinase kinase 6 [K04432; EC 2.7.12.2]
bsk (109038553): stress-activated protein kinase JNK isoform X1 [K04440; EC 2.7.11.24]
109033725: mitogen-activated protein kinase 14B-like isoform X1 [K04441; EC 2.7.11.24]
109030753: uncharacterized protein LOC109030753 isoform X1 [K04491]
nej (109033234): CREB-binding protein isoform X1 [K04498; EC 2.3.1.48]
Psn (109039247): presenilin 1 [K04505; EC 3.4.23.-]
Vang (109034304): vang-like [K04510]
DAAM (109032375): dishevelled associated activator of morphogenesis [K04512]
109032449: ras-like GTP-binding protein Rho1 [K04513]
109040974: ras-like GTP-binding protein Rho1 [K04513]
Rok (109033107): Rho-associated protein kinase 1 [K04514; EC 2.7.11.39]
109032736: NF-kappa-B inhibitor cactus [K04734]
109040844: tyrosine-protein kinase Drl-like [K05128; EC 2.7.10.1]
109044655: gamma-aminobutyric acid receptor alpha-like [K05175]
109035783: gamma-aminobutyric acid receptor subunit beta-like isoform X1 [K05181]
109039682: arginine-glutamic acid dipeptide repeats protein isoform X1 [K05628]
alpha-Cat (109030276): catenin alpha [K05691]
109031276: actin, muscle [K05692]
109032176: actin-5C [K05692]
109034260: actin, clone 403-like [K05692]
Actn (109033273): alpha-actinin, sarcomeric isoform X1 [K05699]
Vinc (109039585): vinculin [K05700]
pyd (109035990): tight junction protein 1 [K05701]
cno (109029625): afadin [K05702]
Fak (109040041): focal adhesion kinase 1 isoform X1 [K05725; EC 2.7.10.2]
Vav (109034217): guanine nucleotide exchange factor VAV [K05730]
RhoGAPp190 (109034446): rho GTPase-activating protein 190 isoform X1 [K05732]
ena (109038868): enabled [K05746]
Hem (109041422): NCK-associated protein 1 [K05750]
Abi (109035913): abl interactor 2 [K05751]
HSPC300 (109036782): chromosome 3 open reading frame 10 [K05752]
Arpc5 (109042451): actin-related protein 2\/3 complex subunit 5 [K05754]
Arpc4 (109041408): actin-related protein 2\/3 complex subunit 4 [K05755]
Arpc3A (109043658): actin-related protein 2\/3 complex subunit 3 [K05756]
Arpc1 (109043894): actin-related protein 2\/3 complex subunit 1A [K05757]
Arpc2 (109044511): probable actin-related protein 2\/3 complex subunit 2 [K05758]
sdt (109032964): MAGUK p55 subfamily member 5 [K06091]
109030874: multiple PDZ domain protein [K06095]
109033055: angiomotin like [K06104]
pen-2 (109039222): presenilin enhancer 2 [K06170]
Nct (109043012): nicastrin [K06171]
aph-1 (109043401): gamma-secretase subunit APH-1 [K06172]
109033599: serine/threonine-protein phosphatase alpha-2 isoform-like isoform X1 [K06269; EC 3.1.3.16]
flw (109039005): serine/threonine-protein phosphatase PP1-beta catalytic subunit [K06269; EC 3.1.3.16]
109040870: serine/threonine-protein phosphatase alpha-2 isoform [K06269; EC 3.1.3.16]
14-3-3epsilon (109033472): 14-3-3 protein epsilon [K06630]
mats (109041851): MOB kinase activator 1 [K06685]
Kul (109032598): uncharacterized protein LOC109032598 isoform X1 [K06704; EC 3.4.24.81]
kuz (109034688): disintegrin and metalloproteinase domain-containing protein 10 isoform X1 [K06704; EC 3.4.24.81]
109037435: GTPase HRas [K07827]
Ras85D (109043663): GTPase HRas-like [K07827]
Ras64B (109041595): Ras-related protein R-Ras2 [K07830]
109034061: Ras-related protein M-Ras [K07831]
wts (109043877): serine/threonine-protein kinase Warts [K08791; EC 2.7.11.1]
109042659: casein kinase I-like isoform X1 [K08957; EC 2.7.11.1]
sd (109037561): protein scalloped isoform X1 [K09448]
Myo31DF (109031831): myosin-IA [K10356]
109032694: myosin-IB-like [K10356]
Myo95E (109037022): unconventional myosin-Ia isoform X1 [K10356]
ck (109032177): myosin-VIIa isoform X1 [K10359]
109043140: erbb2-interacting protein [K12796]
14-3-3zeta (109032084): 14-3-3 protein zeta isoform X1 [K16197]
109041166: 14-3-3 protein zeta-like [K16197]
Cad99C (109042009): protocadherin-15 [K16500]
kug (109029842): protocadherin Fat 1/3 [K16506]
109034782: protein dachsous-like [K16507]
109043111: protocadherin Fat 4 [K16669]
jub (109044448): LIM domain-containing protein [K16682]
Mer (109035197): merlin [K16684]
kibra (109039343): protein KIBRA [K16685]
sav (109038338): scaffold protein salvador [K16686]
Arp2 (109042618): actin-related protein 2 [K17260]
Arp3 (109035871): actin-related protein 3 [K18584]
109030240: leucine-rich repeat protein SHOC2 [K19613]
dgo (109041164): ankyrin repeat domain-containing protein 6 [K21435]
109032169: harmonin [K21877]
Sans (109034467): Usher syndrome type-1G protein [K21878]
p120ctn (109042716): catenin delta-2 [K23491]
Cib2 (109043539): calcium and integrin-binding protein 2 [K23837]
109036485: transmembrane inner ear expressed protein [K23907]

This pathway is Cadherin signaling - Bemisia tabaci (sweet potato whitefly).
KEGG pathway btab04519
